Organism: Candidatus Avelusimicrobium gallicola. Proteins placed by automatic annotation (unreviewed entries).

Sub-pathway: lipid IV(A) from (3R)-3-hydroxytetradecanoyl-[acyl-carrier-protein] and UDP-N-acetyl-alpha-D-glucosamine
Step 2 of 6: UDP-3-O-acyl-N-acetylglucosamine deacetylase (EC 3.5.1.108). Genes: lpxC (B5F75_06340, A0A1Y4DAK1)
  a UDP-3-O-[(3R)-3-hydroxyacyl]-N-acetyl-alpha-D-glucosamine + H2O = a UDP-3-O-[(3R)-3-hydroxyacyl]-alpha-D-glucosamine + acetate [RHEA:67816]
Step 6 of 6: tetraacyldisaccharide 4'-kinase (EC 2.7.1.130). Genes: lpxK (B5F75_03505, A0A1Y4DE44)
  a lipid A disaccharide + ATP = a lipid IVA + ADP + H(+) [RHEA:67840]

Pathway: lipid IV(A) biosynthesis (glycolipid biosynthesis) in Candidatus Avelusimicrobium gallicola.
